Organism: Sus scrofa

Inferred computationally, by protein orthology, from the curated human pathway; names of forms and residue numbers follow that pathway's proteins.

Steps in order:

1. SPAM1 Binds Hyaluronic Acid
Inputs: SPAM1 [plasma membrane] + HUA [extracellular region]
Outputs: SPAM1:Hyaluronic acid [extracellular region]
Where:
  HUA = hyaluronate
  SPAM1:Hyaluronic acid = complex of SPAM1, HUA
PMID: 8195297
Next: step 2

2. Association of ADAM and B4GALT1 With ZP3
Inputs: Zona pellucida [extracellular region] + B4GALT1 [plasma membrane] + Adam Complex [plasma membrane]
Outputs: Zona pellucida:B4GALT1 [extracellular region]
Where:
  Zona pellucida = complex of OVGP1, Ghost homologue of ZP1, ZP3, ZP4, ZP2
  Adam Complex = complex of ADAM20, ADAM2, ADAM30, ADAM21
  Zona pellucida:B4GALT1 = complex of Zona pellucida, B4GALT1, Adam Complex
PMID: 20364096
Leads on, in another pathway, to: Acrosin Cleavage

Genes (10): ADAM2, ADAM20, ADAM21, ADAM30, B4GALT1, OVGP1, SPAM1, ZP2, ZP3, ZP4

Pathway: Interaction With Cumulus Cells And The Zona Pellucida
Reactome R-SSC-2534343; GO: sperm-egg recognition (GO:0035036)

Parent pathway: Fertilization

PMID: 20364096, 8195297